L-alanine degradation via transaminase pathway in Aleadryas rufinucha

Class: Amino-acid degradation. Proteins placed by automatic annotation (unreviewed entries).

Sub-pathway: pyruvate from L-alanine
Step 1 of 1: alanine transaminase (EC 2.6.1.2). Genes: Gpt2 (ALERUF_R00282, A0A7K8HJZ7)
  L-alanine + 2-oxoglutarate = pyruvate + L-glutamate [RHEA:19453]
